A KEGG organism pathway
Organism: Anaplasma ovis (Prokaryotes > Bacteria > Alphaproteobacteria > Anaplasma)
Projected from a reference pathway through KEGG orthologs, so not all of it need apply to this organism.

Reaction sequence 1:
1) Phosphatidate => CDP-diacylglycerol. CTP + Phosphatidate <=> Diphosphate + CDP-diacylglycerol (R01799, EC 2.7.7.41). Catalysed by phosphatidate cytidylyltransferase: AOV_00310.
2) CDP-diacylglycerol => Phosphatidylserine. CDP-diacylglycerol + L-Serine <=> CMP + Phosphatidylserine (R01800, EC 2.7.8.8). Catalysed by CDP-diacylglycerol---serine O-phosphatidyltransferase: AOV_01565.
3) Phosphatidylserine => Phosphatidylethanolamine. Phosphatidylserine <=> Phosphatidylethanolamine + CO2 (R02055, EC 4.1.1.65). Catalysed by phosphatidylserine decarboxylase: psd (AOV_01570).

Further reactions:
sn-Glycerol 3-phosphate <=> Glycerone phosphate. sn-Glycerol 3-phosphate + NAD+ <=> Glycerone phosphate + NADH + H+ (R00842, EC 1.1.1.94). Catalysed by glycerol-3-phosphate dehydrogenase (NAD(P)+): AOV_03640.
1-Acyl-sn-glycerol 3-phosphate => Phosphatidate. Phosphatidate + CoA <=> 1-Acyl-sn-glycerol 3-phosphate + Acyl-CoA (R02241, EC 2.3.1.51). Catalysed by 1-acyl-sn-glycerol-3-phosphate acyltransferase: AOV_04935.
Glycerone phosphate => sn-Glycerol 1-phosphate. sn-Glycerol 1-phosphate + NAD+ <=> Glycerone phosphate + NADH + H+ (R05679, EC 1.1.1.261). Catalysed by glycerol-1-phosphate dehydrogenase [NAD(P)+]: AOV_04155.
Glycerone phosphate => sn-Glycerol 1-phosphate. sn-Glycerol 1-phosphate + NADP+ <=> Glycerone phosphate + NADPH + H+ (R05680, EC 1.1.1.261). Catalysed by glycerol-1-phosphate dehydrogenase [NAD(P)+]: AOV_04155.
sn-Glycerol 3-phosphate <=> Glycerone phosphate. sn-Glycerol 3-phosphate + NADP+ <=> Glycerone phosphate + NADPH + H+ (R00844, EC 1.1.1.94). Catalysed by glycerol-3-phosphate dehydrogenase (NAD(P)+): AOV_03640.
sn-Glycerol 3-phosphate => 1-Acyl-sn-glycerol 3-phosphate. Acyl phosphate + sn-Glycerol 3-phosphate <=> 1-Acyl-sn-glycerol 3-phosphate + Orthophosphate (R12241, EC 2.3.1.275). Catalysed by acyl phosphate:glycerol-3-phosphate acyltransferase: AOV_04685.
Phosphatidylglycerophosphate => Phosphatidylglycerol. Phosphatidylglycerophosphate + H2O <=> Phosphatidylglycerol + Orthophosphate (R02029, EC 3.1.3.27). Catalysed by phosphatidylglycerophosphatase A: AOV_00955.
CDP-diacylglycerol + Phosphatidylglycerol => Cardiolipin. Phosphatidylglycerol + CDP-diacylglycerol <=> Cardiolipin + CMP (R02030, EC 2.7.8.41). Catalysed by cardiolipin synthase (CMP-forming): AOV_04125.

This pathway is Glycerophospholipid metabolism - Anaplasma ovis.
KEGG pathway aoh00564
Class: Metabolism > Lipid metabolism

Modules complete in this genome:
Phosphatidylethanolamine (PE) biosynthesis, PA => PS => PE (M00093)
